1,4-dihydroxy-2-naphthoate biosynthesis in Rufibacter immobilis

Class: Quinol/quinone metabolism. Proteins placed by automatic annotation (unreviewed entries).

Sub-pathway: 1,4-dihydroxy-2-naphthoate from chorismate
Step 2 of 7: 2-succinyl-5-enolpyruvyl-6-hydroxy-3-cyclohexene-1-carboxylic-acid synthase (EC 2.2.1.9). Genes: menD (EFA69_18560, A0A3M9MRD5)
  isochorismate + 2-oxoglutarate + H(+) = 5-enolpyruvoyl-6-hydroxy-2-succinyl-cyclohex-3-ene-1-carboxylate + CO2 [RHEA:25593]
Step 6 of 7: 1,4-dihydroxy-2-naphthoyl-CoA synthase (EC 4.1.3.36). Genes: menB (EFA69_18550, A0A3M9MTL9)
  2-succinylbenzoyl-CoA + H(+) = 1,4-dihydroxy-2-naphthoyl-CoA + H2O [RHEA:26562]
